A KEGG organism pathway
Organism: Megasphaera hexanoica (Prokaryotes > Bacteria > other Bacillota > Megasphaera)
The steps and any description are KEGG's general ones. This genome's genes are matched to them by orthology.

## Reaction sequence 1 (genes listed for only part of it)
1) GTP => Formamidopyrimidine nucleoside triphosphate. GTP + H2O <=> Formamidopyrimidine nucleoside triphosphate (R00428, EC 3.5.4.16). Catalysed by GTP cyclohydrolase IA: ACT01_09265, ACT01_06300.
2) Formamidopyrimidine nucleoside triphosphate => 2,5-Diaminopyrimidine nucleoside triphosphate. Formamidopyrimidine nucleoside triphosphate + H2O <=> 2,5-Diaminopyrimidine nucleoside triphosphate + Formate (R05046, EC 3.5.4.16). Catalysed by GTP cyclohydrolase IA: ACT01_09265, ACT01_06300.
3) 2,5-Diaminopyrimidine nucleoside triphosphate <=> 2,5-Diamino-6-(5'-triphosphoryl-3',4'-trihydroxy-2'-oxopentyl)-amino-4-oxopyrimidine (R05048, EC 3.5.4.16). Catalysed by GTP cyclohydrolase IA: ACT01_09265, ACT01_06300.
4) 2,5-Diamino-6-(5'-triphosphoryl-3',4'-trihydroxy-2'-oxopentyl)-amino-4-oxopyrimidine => 7,8-Dihydroneopterin 3'-triphosphate. 7,8-Dihydroneopterin 3'-triphosphate + H2O <=> 2,5-Diamino-6-(5'-triphosphoryl-3',4'-trihydroxy-2'-oxopentyl)-amino-4-oxopyrimidine (R04639, EC 3.5.4.16). Catalysed by GTP cyclohydrolase IA: ACT01_09265, ACT01_06300.
5) 7,8-Dihydroneopterin 3'-triphosphate => Dihydroneopterin phosphate. Reaction R04638. No gene is listed for this step.
6) Dihydroneopterin phosphate => 7,8-Dihydroneopterin. Reaction R04621. No gene is listed for this step.
* Alternative to steps 5-6: 7,8-Dihydroneopterin 3'-triphosphate => 7,8-Dihydroneopterin. 7,8-Dihydroneopterin 3'-triphosphate + 3 H2O <=> 7,8-Dihydroneopterin + 3 Orthophosphate (R04620, EC 3.1.3.1). Catalysed by alkaline phosphatase: ACT01_13155.
7) 7,8-Dihydroneopterin => 6-(Hydroxymethyl)-7,8-dihydropterin. 7,8-Dihydroneopterin <=> Glycolaldehyde + 6-(Hydroxymethyl)-7,8-dihydropterin (R03504, EC 4.1.2.25). Catalysed by 7,8-dihydroneopterin aldolase/epimerase/oxygenase: ACT01_09255.
8) 6-(Hydroxymethyl)-7,8-dihydropterin => 6-Hydroxymethyl-7,8-dihydropterin diphosphate. ATP + 6-(Hydroxymethyl)-7,8-dihydropterin <=> AMP + 6-Hydroxymethyl-7,8-dihydropterin diphosphate (R03503, EC 2.7.6.3). Catalysed by 2-amino-4-hydroxy-6-hydroxymethyldihydropteridine diphosphokinase: ACT01_09250.
9) From the product of step 7: 6-(Hydroxymethyl)-7,8-dihydropterin => Dihydropteroate. 6-(Hydroxymethyl)-7,8-dihydropterin + 4-Aminobenzoate <=> Dihydropteroate + H2O (R03066, EC 2.5.1.15). Catalysed by dihydropteroate synthase: ACT01_09260.
10) From the product of step 8: 6-Hydroxymethyl-7,8-dihydropterin diphosphate => Dihydropteroate. 6-Hydroxymethyl-7,8-dihydropterin diphosphate + 4-Aminobenzoate <=> Diphosphate + Dihydropteroate (R03067, EC 2.5.1.15). Catalysed by dihydropteroate synthase: ACT01_09260.
11) Dihydropteroate => Dihydrofolate. ATP + Dihydropteroate + L-Glutamate <=> ADP + Orthophosphate + Dihydrofolate (R02237, EC 6.3.2.12, 6.3.2.17). Catalysed by dihydrofolate synthase / folylpolyglutamate synthase: ACT01_01265.
12) Dihydrofolate <=> Tetrahydrofolate. Tetrahydrofolate + NAD+ <=> Dihydrofolate + NADH + H+ (R00936, EC 1.5.1.3). Catalysed by dihydrofolate reductase: ACT01_05555. Alternatively: Tetrahydrofolate + NADP+ <=> Dihydrofolate + NADPH + H+ (R00939, EC 1.5.1.3). Catalysed by dihydrofolate reductase: ACT01_05555.

## Reaction sequence 2
1) GTP => Formamidopyrimidine nucleoside triphosphate. Reaction R00428 (ACT01_09265, ACT01_06300), as in step 1 of reaction sequence 1.
2) Formamidopyrimidine nucleoside triphosphate => 2,5-Diaminopyrimidine nucleoside triphosphate. Reaction R05046 (ACT01_09265, ACT01_06300), as in step 2 of reaction sequence 1.
3) 2,5-Diaminopyrimidine nucleoside triphosphate => 2,5-Diamino-6-(5'-triphosphoryl-3',4'-trihydroxy-2'-oxopentyl)-amino-4-oxopyrimidine. Reaction R05048 (ACT01_09265, ACT01_06300), as in step 3 of reaction sequence 1.
4) 2,5-Diamino-6-(5'-triphosphoryl-3',4'-trihydroxy-2'-oxopentyl)-amino-4-oxopyrimidine => 7,8-Dihydroneopterin 3'-triphosphate. Reaction R04639 (ACT01_09265, ACT01_06300), as in step 4 of reaction sequence 1.
5) 7,8-Dihydroneopterin 3'-triphosphate => 6-Carboxy-5,6,7,8-tetrahydropterin. 7,8-Dihydroneopterin 3'-triphosphate + H2O <=> 6-Carboxy-5,6,7,8-tetrahydropterin + Acetaldehyde + Triphosphate (R09959, EC 4.1.2.50). Catalysed by 6-pyruvoyltetrahydropterin/6-carboxytetrahydropterin synthase: ACT01_06290.
6) 6-Carboxy-5,6,7,8-tetrahydropterin => 7-Carboxy-7-carbaguanine. 6-Carboxy-5,6,7,8-tetrahydropterin <=> 7-Carboxy-7-carbaguanine + Ammonia (R10002, EC 4.3.99.3). Catalysed by 7-carboxy-7-deazaguanine synthase: ACT01_06295.
7) 7-Carboxy-7-carbaguanine => 7-Cyano-7-carbaguanine. 2 ATP + Ammonia + 7-Carboxy-7-carbaguanine <=> 2 AMP + 2 Diphosphate + 7-Cyano-7-carbaguanine (R09978, EC 6.3.4.20). Catalysed by 7-cyano-7-deazaguanine synthase: ACT01_13550.
8) 7-Cyano-7-carbaguanine => 7-Aminomethyl-7-carbaguanine. 7-Aminomethyl-7-carbaguanine + 2 NADP+ <=> 7-Cyano-7-carbaguanine + 2 NADPH + 2 H+ (R07605, EC 1.7.1.13). Catalysed by 7-cyano-7-deazaguanine reductase: ACT01_09285.

## Further reactions
* GTP => 2,5-Diamino-6-(5-phospho-D-ribosylamino)pyrimidin-4(3H)-one. GTP + 4 H2O <=> Formate + 2,5-Diamino-6-(5-phospho-D-ribosylamino)pyrimidin-4(3H)-one + 2 Orthophosphate (R00425, EC 3.5.4.25). Catalysed by 3,4-dihydroxy 2-butanone 4-phosphate synthase / GTP cyclohydrolase II: ACT01_04575, ribB (ACT01_11610).
* 7,8-Dihydroneopterin 3'-triphosphate => 6-Pyruvoyltetrahydropterin. 7,8-Dihydroneopterin 3'-triphosphate <=> 6-Pyruvoyltetrahydropterin + Triphosphate (R04286, EC 4.2.3.12). Catalysed by 6-pyruvoyltetrahydropterin/6-carboxytetrahydropterin synthase: ACT01_06290.
* GTP => (8S)-3',8-Cyclo-7,8-dihydroguanosine 5'-triphosphate. GTP + S-Adenosyl-L-methionine + Reduced acceptor <=> (8S)-3',8-Cyclo-7,8-dihydroguanosine 5'-triphosphate + 5'-Deoxyadenosine + L-Methionine + Acceptor (R09394, EC 4.1.99.22). Catalysed by GTP 3',8-cyclase: ACT01_13605.
* (8S)-3',8-Cyclo-7,8-dihydroguanosine 5'-triphosphate => Precursor Z. (8S)-3',8-Cyclo-7,8-dihydroguanosine 5'-triphosphate + H2O <=> Precursor Z + Diphosphate (R11372, EC 4.6.1.17). Catalysed by cyclic pyranopterin monophosphate synthase: ACT01_13610.
* Molybdopterin => Adenylated molybdopterin. ATP + Molybdopterin <=> Diphosphate + Adenylated molybdopterin (R09726, EC 2.7.7.75). Catalysed by molybdopterin adenylyltransferase: ACT01_06780; molybdopterin adenylyltransferase: ACT01_13600.
* 7,8-Dihydroneopterin => 7,8-Dihydroxanthopterin. 7,8-Dihydroneopterin + Oxygen <=> 7,8-Dihydroxanthopterin + Formate + Glycolaldehyde (R11037, EC 1.13.11.81). Catalysed by 7,8-dihydroneopterin aldolase/epimerase/oxygenase: ACT01_09255.
* 7,8-Dihydroneopterin <=> 7,8-Dihydromonapterin (R11073, EC 5.1.99.8). Catalysed by 7,8-dihydroneopterin aldolase/epimerase/oxygenase: ACT01_09255.
* 4-(beta-D-Ribofuranosyl)aniline 5'-phosphate + 6-Hydroxymethyl-7,8-dihydropterin diphosphate => N-[(7,8-Dihydropterin-6-yl)methyl]-4-(beta-D-ribofuranosyl)aniline 5'-phosphate. 6-Hydroxymethyl-7,8-dihydropterin diphosphate + 4-(beta-D-Ribofuranosyl)aniline 5'-phosphate <=> N-[(7,8-Dihydropterin-6-yl)methyl]-4-(beta-D-ribofuranosyl)aniline 5'-phosphate + Diphosphate (R10339, EC 2.5.1.105). Catalysed by 7,8-dihydropterin-6-yl-methyl-4-(beta-D-ribofuranosyl)aminobenzene 5'-phosphate synthase: ACT01_03465.
* Dihydrofolate <=> Folate. Dihydrofolate + NAD+ <=> Folate + NADH + H+ (R02235, EC 1.5.1.3). Catalysed by dihydrofolate reductase: ACT01_05555.
* Folate => Tetrahydrofolate. Tetrahydrofolate + 2 NAD+ <=> Folate + 2 NADH + 2 H+ (R00937, EC 1.5.1.3). Catalysed by dihydrofolate reductase: ACT01_05555.
* Tetrahydrofolate <=> THF-L-glutamate. ATP + Tetrahydrofolate + L-Glutamate <=> ADP + Orthophosphate + THF-L-glutamate (R00942, EC 6.3.2.17). Catalysed by dihydrofolate synthase / folylpolyglutamate synthase: ACT01_01265.
* Folate => Tetrahydrofolate. Tetrahydrofolate + 2 NADP+ <=> Folate + 2 NADPH + 2 H+ (R00940, EC 1.5.1.3). Catalysed by dihydrofolate reductase: ACT01_05555.
* Dihydrofolate <=> Folate. Dihydrofolate + NADP+ <=> Folate + NADPH + H+ (R02236, EC 1.5.1.3). Catalysed by dihydrofolate reductase: ACT01_05555.
* 7,8-Dihydrobiopterin => Tetrahydrobiopterin. Tetrahydrobiopterin + NADP+ <=> 7,8-Dihydrobiopterin + NADPH + H+ (R11765, EC 1.5.1.3). Catalysed by dihydrofolate reductase: ACT01_05555.
* Molybdoenzyme molybdenum cofactor => Guanylyl molybdenum cofactor. Molybdoenzyme molybdenum cofactor + GTP <=> Guanylyl molybdenum cofactor + Diphosphate (R11581, EC 2.7.7.77). Catalysed by molybdenum cofactor guanylyltransferase: ACT01_07985.
* Molybdoenzyme molybdenum cofactor => Cytidylyl molybdenum cofactor. Molybdoenzyme molybdenum cofactor + CTP <=> Cytidylyl molybdenum cofactor + Diphosphate (R11582, EC 2.7.7.76). Catalysed by molybdenum cofactor cytidylyltransferase: ACT01_13570.
* THF-polyglutamate <=> THF-polyglutamate. ATP + THF-polyglutamate(n) + L-Glutamate <=> ADP + Orthophosphate + THF-polyglutamate(n+1) (R04241, EC 6.3.2.17). Catalysed by dihydrofolate synthase / folylpolyglutamate synthase: ACT01_01265.

The pathway described above: Folate biosynthesis - Megasphaera hexanoica
KEGG pathway mhw00790
Class: Metabolism > Metabolism of cofactors and vitamins

## Modules complete in this genome
* Tetrahydrofolate biosynthesis, GTP => THF (M00126)
* PreQ1 biosynthesis, GTP => 7-Aminomethyl-7-deazaguanine (M00988)
